MapMan bin: Vesicle trafficking > Golgi-ER retrograde trafficking
Species: Schrenkiella parvula
Database: MapMan bin assignment (PLAZA 5.0)
Identifier: 22.2
Parent bin: Vesicle trafficking
Child terms with annotated genes: Vesicle trafficking > Golgi-ER retrograde trafficking > Coat protein I (COPI) coatomer machinery (16); Vesicle trafficking > Golgi-ER retrograde trafficking > protein cargo receptor activities (16); Vesicle trafficking > Golgi-ER retrograde trafficking > vesicle tethering (14)

Vesicle trafficking > Golgi-ER retrograde trafficking > Coat protein I (COPI) coatomer machinery (16):
- Sp1g26530
- Sp1g38970
- Sp2g03610
- Sp3g08130
- Sp3g14330
- Sp3g29400
- Sp4g00570
- Sp4g17120
- Sp5g35770
- Sp6g09340
- Sp6g18820
- Sp6g37790
- Sp7g29340
- Sp7g32250
- Sp7g36760
- SpUn0316_0020

Vesicle trafficking > Golgi-ER retrograde trafficking > protein cargo receptor activities (16):
- Sp1g19700
- Sp1g25280
- Sp1g30590
- Sp1g37690
- Sp3g18580
- Sp3g20080
- Sp3g22640
- Sp3g31650
- Sp4g00760
- Sp4g02310
- Sp5g33220
- Sp7g10460
- Sp7g25050
- Sp7g34900
- Sp7g36620
- SpUn0027_0120

Vesicle trafficking > Golgi-ER retrograde trafficking > vesicle tethering (14):
Sp6g31610, Sp6g13590, Sp4g15270, Sp1g27470, Sp4g24850, Sp5g28630, Sp2g22970, Sp5g14220, Sp7g22830, Sp1g07050, Sp6g27860, Sp6g25960, Sp5g22930, Sp6g01350
